One subsystem of EMBL GEMs Paracoccus denitrificans PD1222, a genome-scale metabolic model of Paracoccus denitrificans PD1222: 10 reactions and 18 genes.
The model file names no subsystems; reactions are grouped by the subsystem or pathway that their identifiers have in BiGG, VMH, KEGG or MetaCyc, so a group may be only a fragment of its pathway.

- Cys-Gly + H2O => L-Cysteine + Glycine in the cytosol. Alanyl aminopeptidase (cys-gly) (EC 3.4.13.18), encoded by EO213_RS12455 [WP_011747242_1] or EO213_RS13305 [WP_011747400_1] or EO213_RS07245 [WP_011748982_1] or pepN [WP_011750287_1].
- L-Cysteine => L-Alanine + Sulfur in the cytosol. Cysteine desulfurase, encoded by EO213_RS13305 [WP_011747400_1].
- ATP + GTP + H2O + Sulfate => Adenosine 5'-phosphosulfate + GDP + Phosphate + Diphosphate in the cytosol. Sulfate adenyltransferase (EC 2.7.7.4), encoded by tuf [WP_011747079_1] or (EO213_RS12560 [WP_011747261_1] and cysD [WP_011750621_1]).
- Adenosine 5'-phosphosulfate + ATP => ADP + H+ + 3'-Phosphoadenylyl sulfate in the cytosol. Adenylyl-sulfate kinase (EC 2.7.1.25), no gene assigned.
- 3'-Phosphoadenylyl sulfate + Reduced thioredoxin => 2 H+ + Adenosine 3',5'-bisphosphate + Sulfite + Oxidized thioredoxin in the cytosol. Phosphoadenylyl-sulfate reductase (thioredoxin) (EC 1.8.4.8), encoded by EO213_RS11225 [WP_011747001_1] or trxA [WP_011749068_1].
- H2O + Adenosine 3',5'-bisphosphate => AMP + Phosphate in the cytosol. 3',5'-bisphosphate nucleotidase (EC 3.1.3.7), encoded by cysQ [WP_011748584_1] or surE [WP_011749006_1].
- Glutaredoxin (reduced) + 3'-Phosphoadenylyl sulfate => Glutaredoxin (oxidized) + 2 H+ + Adenosine 3',5'-bisphosphate + Sulfite in the cytosol. Phosphoadenylyl-sulfate reductase (glutaredoxin) (EC 1.8.4.8), encoded by grxC [WP_041530282_1].
- Acetyl-CoA + L-Serine <=> O-Acetyl-L-serine + CoA in the cytosol. Serine O-acetyltransferase (EC 2.3.1.30), encoded by WP_011747616.1 or cysE [WP_011749159_1] or WP_011751234.1.
- O-Acetyl-L-serine + Hydrogen sulfide => Acetate + L-Cysteine + H+ in the cytosol. Cysteine synthase (EC 2.5.1.65), encoded by EO213_RS03260 [WP_011748223_1] or EO213_RS19650 [WP_011750094_1].
- O-Acetyl-L-serine + Thiosulfate => Acetate + S-Sulfo-L-cysteine in the cytosol. O-acetyl-L-serine sulfhydrylase (EC 2.5.1.47), encoded by EO213_RS04210 [WP_011748396_1].

Subsystem: Cysteine Metabolism